Organism: Sanguibacter inulinus. Proteins placed by automatic annotation (unreviewed entries).

Sub-pathway: acetyl-CoA from acetate
Step 1 of 2: acetate kinase (EC 2.7.2.1). Genes: ackA (HZZ10_01735, A0A853ETP2)
  acetate + ATP = acetyl phosphate + ADP [RHEA:11352]
Step 2 of 2: phosphate acetyltransferase (EC 2.3.1.8). Genes: pta (HZZ10_01740, A0A853ENU5)
  acetyl-CoA + phosphate = acetyl phosphate + CoA [RHEA:19521]

Pathway: acetyl-CoA biosynthesis (metabolic intermediate biosynthesis) in Sanguibacter inulinus.
